MapMan bin: Lipid metabolism > galactolipid and sulfolipid biosynthesis > galactolipid galactosyltransferase (SFR2)
Species: Tripterygium wilfordii
Database: MapMan bin assignment (PLAZA 5.0)
Identifier: 5.3.4
Parent bin: Lipid metabolism > galactolipid and sulfolipid biosynthesis

Genes assigned to this bin (1):
- TWI53G1558
